Organism: Saccharum spontaneum
Source: MapMan bin assignment (PLAZA 5.0)

Class I (11):
Sspon.02G0049100-1C, Sspon.04G0007870-1A, Sspon.04G0007870-2C, Sspon.06G0002930-3C, Sspon.04G0007870-3D, Sspon.06G0002930-4D, Sspon.06G0033030-1D, Sspon.06G0002930-1A, Sspon.06G0002930-2P, Sspon.06G0002930-2B, Sspon.06G0002930-1P

Class II (11):
Sspon.01G0052070-1P, Sspon.01G0052070-1C, Sspon.01G0015180-1A, Sspon.02G0005180-1P, Sspon.02G0005180-1A, Sspon.01G0033360-2D, Sspon.01G0015180-2B, Sspon.01G0033360-1P, Sspon.01G0033360-1A, Sspon.01G0015180-3C, Sspon.02G0005180-2D

Class III (14):
Sspon.04G0015700-2B, Sspon.03G0027880-1P, Sspon.04G0022830-2C, Sspon.04G0015700-4D, Sspon.03G0027880-1B, Sspon.08G0019960-2D, Sspon.04G0015700-1A, Sspon.04G0015700-3C, Sspon.04G0022830-3D, Sspon.07G0031350-1C, Sspon.07G0031350-2D, Sspon.04G0015700-1P, Sspon.08G0019960-1B, Sspon.04G0022830-1B

Class IV (5):
Sspon.01G0008590-1P, Sspon.01G0008590-2D, Sspon.03G0003540-3C, Sspon.03G0030090-1B, Sspon.03G0030090-2C

MapMan bin: Vesicle trafficking > post-Golgi trafficking > coat protein recruiting > ARF-GTPase activation
Identifier: 22.3.2.3
Parent bin: Vesicle trafficking > post-Golgi trafficking > coat protein recruiting
Child terms with annotated genes: Vesicle trafficking > post-Golgi trafficking > coat protein recruiting > ARF-GTPase activation > class I ARF-GAP protein (11); Vesicle trafficking > post-Golgi trafficking > coat protein recruiting > ARF-GTPase activation > class II ARF-GAP protein (11); Vesicle trafficking > post-Golgi trafficking > coat protein recruiting > ARF-GTPase activation > class III ARF-GAP protein (14); Vesicle trafficking > post-Golgi trafficking > coat protein recruiting > ARF-GTPase activation > class IV ARF-GAP protein (5)
